Teichoic acid biosynthesis - Companilactobacillus crustorum
KEGG pathway lct00552
Organism: Companilactobacillus crustorum (Prokaryotes > Bacteria > Bacilli > Companilactobacillus)
The steps and any description are KEGG's general ones. This genome's genes are matched to them by orthology.
Class: Metabolism > Glycan biosynthesis and metabolism

Teichoic acids (TAs) are a class of cell surface glycopolymers found in the cell wall of Gram-positive bacteria. They are anionic polymers consisting of glycerol phosphate (GroP) or ribitol phosphate (RboP) repeat units linked by phosphodiester bonds. There are two types of teichoic acids: wall teichoic acid (WTA), which is attached to peptidoglycan by a disaccharide linkage unit, and lipoteichoic acid (LTA), which is attached to the plasma membrane by the Glc-DAG anchor. The repat units of both WTA and LTA may further be modified by glycosyl residues and/or D-alanine esters, generating structural variations.

## Reactions
* di-trans,poly-cis-Undecaprenyl diphosphate => di-trans,poly-cis-Undecaprenyl phosphate. di-trans,poly-cis-Undecaprenyl diphosphate + H2O <=> di-trans,poly-cis-Undecaprenyl phosphate + Orthophosphate (R05627, EC 3.6.1.27). Catalysed by undecaprenyl-diphosphatase: BI355_1565.
* D-Alanine + (DAG)1 (Glc)2 (GlcNAc)1 (Gro)2 (*)1 (P)2 => (Ala)1 (DAG)1 (Glc)2 (GlcNAc)1 (Gro)2 (*)1 (P)2. ATP + D-Alanine + G13185 <=> AMP + Diphosphate + G13186 (R12812, EC 6.1.1.13). Catalysed by D-alanine--poly(phosphoribitol) ligase subunit 1: BI355_0298; membrane protein involved in D-alanine export: BI355_0299; D-alanine transfer protein: BI355_0301; D-alanine--poly(phosphoribitol) ligase subunit 2: BI355_0300.
* D-Alanine + (DAG)1 (Gal)2 (Glc)1 (Gro)2 (*)1 (P)2 => (Ala)1 (DAG)1 (Gal)2 (Glc)1 (Gro)2 (*)1 (P)2. ATP + D-Alanine + G13192 <=> AMP + Diphosphate + G13193 (R12904, EC 6.1.1.13). Catalysed by D-alanine--poly(phosphoribitol) ligase subunit 1: BI355_0298; membrane protein involved in D-alanine export: BI355_0299; D-alanine transfer protein: BI355_0301; D-alanine--poly(phosphoribitol) ligase subunit 2: BI355_0300.
* UDP-N-acetyl-D-glucosamine + di-trans,poly-cis-Undecaprenyl phosphate => N-Acetyl-alpha-D-glucosaminyl-diphospho-ditrans,octacis-undecaprenol. UDP-N-acetyl-D-glucosamine + di-trans,poly-cis-Undecaprenyl phosphate <=> N-Acetyl-alpha-D-glucosaminyl-diphospho-ditrans,octacis-undecaprenol + UMP (R12859, EC 2.7.8.33). Catalysed by UDP-GlcNAc:undecaprenyl-phosphate/decaprenyl-phosphate GlcNAc-1-phosphate transferase: BI355_1550.
* N-Acetyl-alpha-D-glucosaminyl-diphospho-ditrans,octacis-undecaprenol + UDP-N-acetyl-D-mannosamine => N-Acetyl-beta-D-mannosaminyl-(1->4)-N-acetyl-alpha-D-glucosaminyl-diphospho-ditrans,octacis-undecaprenol. UDP-N-acetyl-D-mannosamine + N-Acetyl-alpha-D-glucosaminyl-diphospho-ditrans,octacis-undecaprenol <=> N-Acetyl-beta-D-mannosaminyl-(1->4)-N-acetyl-alpha-D-glucosaminyl-diphospho-ditrans,octacis-undecaprenol + UDP (R06129, EC 2.4.1.187). Catalysed by N-acetylglucosaminyldiphosphoundecaprenol N-acetyl-beta-D-mannosaminyltransferase: BI355_1745.
* D-Alanine + alpha-Glycosylated WTA => (Ala)1 (Glc)1 (GlcNAc)1 (Gro)2 (ManNAc)1 (*)1 (P)2 (PP-Und)1. ATP + D-Alanine + alpha-Glycosylated WTA <=> AMP + Diphosphate + G13180 (R12863, EC 6.1.1.13). Catalysed by D-alanine--poly(phosphoribitol) ligase subunit 1: BI355_0298; membrane protein involved in D-alanine export: BI355_0299; D-alanine transfer protein: BI355_0301; D-alanine--poly(phosphoribitol) ligase subunit 2: BI355_0300.
* D-Alanine + beta-Glycosylated WTA => (Ala)1 (Glc)1 (GlcNAc)1 (Gro)1 (ManNAc)1 (Rib-ol)2 (*)1 (P)3 (PP-Und)1. ATP + D-Alanine + beta-Glycosylated WTA <=> AMP + Diphosphate + G13171 (R12867, EC 6.1.1.13). Catalysed by D-alanine--poly(phosphoribitol) ligase subunit 1: BI355_0298; membrane protein involved in D-alanine export: BI355_0299; D-alanine transfer protein: BI355_0301; D-alanine--poly(phosphoribitol) ligase subunit 2: BI355_0300.
* D-Alanine + alpha-O-GlcNAcylated WTA => (Ala)1 (GlcNAc)2 (Gro)2 (ManNAc)1 (Rib-ol)1 (*)1 (P)3 (PP-Und)1. ATP + D-Alanine + alpha-O-GlcNAcylated WTA <=> AMP + Diphosphate + G13175 (R12871, EC 6.1.1.13). Catalysed by D-alanine--poly(phosphoribitol) ligase subunit 1: BI355_0298; membrane protein involved in D-alanine export: BI355_0299; D-alanine transfer protein: BI355_0301; D-alanine--poly(phosphoribitol) ligase subunit 2: BI355_0300.
* D-Alanine + beta-O-GlcNAcylated WTA => (Ala)1 (GlcNAc)2 (Gro)2 (ManNAc)1 (Rib-ol)1 (*)1 (P)3 (PP-Und)1. ATP + D-Alanine + beta-O-GlcNAcylated WTA <=> AMP + Diphosphate + G13177 (R12873, EC 6.1.1.13). Catalysed by D-alanine--poly(phosphoribitol) ligase subunit 1: BI355_0298; membrane protein involved in D-alanine export: BI355_0299; D-alanine transfer protein: BI355_0301; D-alanine--poly(phosphoribitol) ligase subunit 2: BI355_0300.
* D-Alanine + (GlcNAc)2 (Gro)2 (ManNAc)1 (Rib-ol)1 (*)1 (P)3 (PP-Und)1 => (Ala)1 (GlcNAc)2 (Gro)2 (ManNAc)1 (Rib-ol)1 (*)1 (P)3 (PP-Und)1. ATP + D-Alanine + G13178 <=> AMP + Diphosphate + G13179 (R12875, EC 6.1.1.13). Catalysed by D-alanine--poly(phosphoribitol) ligase subunit 1: BI355_0298; membrane protein involved in D-alanine export: BI355_0299; D-alanine transfer protein: BI355_0301; D-alanine--poly(phosphoribitol) ligase subunit 2: BI355_0300.
* Phosphatidylglycerol + Glc2-DAG => GroP-Glc2DAG. Phosphatidylglycerol + Glc2-DAG <=> 1,2-Diacyl-sn-glycerol + GroP-Glc2DAG (R12900, EC 2.7.8.20). Catalysed by lipoteichoic acid synthase: BI355_0714, BI355_0715, BI355_1490.
* Phosphatidylglycerol + GroP-Glc2DAG => Polyglycerolphosphate lipoteichoic acid. n Phosphatidylglycerol + GroP-Glc2DAG <=> n 1,2-Diacyl-sn-glycerol + Polyglycerolphosphate lipoteichoic acid (R12901). Catalysed by lipoteichoic acid synthase: BI355_0714, BI355_0715, BI355_1490.
* UDP-D-glucose + 1,2-Diacyl-sn-glycerol => alpha-Glc-DAG. UDP-D-glucose + 1,2-Diacyl-sn-glycerol <=> UDP + alpha-Glc-DAG (R12902, EC 2.4.1.337). Catalysed by 1,2-diacylglycerol 3-alpha-glucosyltransferase: BI355_1493.
* UDP-D-galactose + alpha-Glc-DAG => GalGlc-DAG. UDP-D-galactose + alpha-Glc-DAG <=> UDP + GalGlc-DAG (R12903, EC 2.4.1.-). Catalysed by 1,2-diacylglycerol-3-alpha-glucose alpha-1,2-galactosyltransferase: BI355_1492.
* Phosphatidylglycerol + GroP-Gal-Glc-DAG => Polyglycerolphosphate lipoteichoic acid. n Phosphatidylglycerol + GroP-Gal-Glc-DAG <=> n 1,2-Diacyl-sn-glycerol + Polyglycerolphosphate lipoteichoic acid (R12813). Catalysed by lipoteichoic acid synthase: BI355_0714, BI355_0715, BI355_1490.

## Other genes on the map
* BI355_1941: hypothetical protein [K01005; EC 2.7.8.-]
* BI355_2197: Transcriptional regulator LytR [K01005; EC 2.7.8.-]
